Isopentenyl diphosphate biosynthesis via DXP pathway in Altererythrobacter ishigakiensis

Class: Isoprenoid biosynthesis. Proteins placed by automatic annotation (unreviewed entries).

Sub-pathway: isopentenyl diphosphate from 1-deoxy-D-xylulose 5-phosphate
Step 1 of 6: 1-deoxy-D-xylulose-5-phosphate reductoisomerase (EC 1.1.1.267). Genes: dxr (JN10_1388, A0A562UVT3)
  2-C-methyl-D-erythritol 4-phosphate + NADP(+) = 1-deoxy-D-xylulose 5-phosphate + NADPH + H(+) [RHEA:13717]
Step 3 of 6: 4-(cytidine 5'-diphospho)-2-C-methyl-D-erythritol kinase (EC 2.7.1.148). Genes: ispE (JN10_1831, A0A562UX03)
  4-CDP-2-C-methyl-D-erythritol + ATP = 4-CDP-2-C-methyl-D-erythritol 2-phosphate + ADP + H(+) [RHEA:18437]
Step 4 of 6: 2-C-methyl-D-erythritol 2,4-cyclodiphosphate synthase (EC 4.6.1.12); 2-C-methyl-D-erythritol 4-phosphate cytidylyltransferase (EC 2.7.7.60). Genes: ispDF (JN10_1726, A0A562UWZ3)
  4-CDP-2-C-methyl-D-erythritol 2-phosphate = 2-C-methyl-D-erythritol 2,4-cyclic diphosphate + CMP [RHEA:23864]
  2-C-methyl-D-erythritol 4-phosphate + CTP + H(+) = 4-CDP-2-C-methyl-D-erythritol + diphosphate [RHEA:13429]
Step 5 of 6: (E)-4-hydroxy-3-methylbut-2-enyl-diphosphate synthase (flavodoxin) (EC 1.17.7.3). Genes: ispG (JN10_0779, A0A562UU62)
  (2E)-4-hydroxy-3-methylbut-2-enyl diphosphate + oxidized [flavodoxin] + H2O + 2 H(+) = 2-C-methyl-D-erythritol 2,4-cyclic diphosphate + reduced [flavodoxin] [RHEA:43604]
Step 6 of 6: 4-hydroxy-3-methylbut-2-enyl diphosphate reductase (EC 1.17.7.4). Genes: ispH (JN10_1075, A0A562UV04)
  dimethylallyl diphosphate + 2 oxidized [2Fe-2S]-[ferredoxin] + H2O = (2E)-4-hydroxy-3-methylbut-2-enyl diphosphate + 2 reduced [2Fe-2S]-[ferredoxin] + 2 H(+) [RHEA:24825]
  isopentenyl diphosphate + 2 oxidized [2Fe-2S]-[ferredoxin] + H2O = (2E)-4-hydroxy-3-methylbut-2-enyl diphosphate + 2 reduced [2Fe-2S]-[ferredoxin] + 2 H(+) [RHEA:24488]
